Phosphatidylglycerol biosynthesis in Methylotenera versatilis 301

Class: Phospholipid metabolism. Proteins placed by automatic annotation (unreviewed entries).

Sub-pathway: phosphatidylglycerol from CDP-diacylglycerol
Step 2 of 2: phosphatidylglycerophosphatase (EC 3.1.3.27). Genes: M301_2176 (D7DL73)
  a 1,2-diacyl-sn-glycero-3-phospho-(1'-sn-glycero-3'-phosphate) + H2O = a 1,2-diacyl-sn-glycero-3-phospho-(1'-sn-glycerol) + phosphate [RHEA:33751]
